# Ribosome - Streptacidiphilus sp. P02-A3a
KEGG pathway strh03010
Organism: Streptacidiphilus sp. P02-A3a (Prokaryotes > Bacteria > Actinomycetota > Streptacidiphilus)
Derived from the reference map by orthology, which does not show that the pathway is active here.
Class: Genetic Information Processing > Translation

Genes:
* rpsA (GXP74_10630): 30S ribosomal protein S1 [K02945]
* rpsB (GXP74_32845): 30S ribosomal protein S2 [K02967]
* rpsC (GXP74_35275): 30S ribosomal protein S3 [K02982]
* rpsD (GXP74_14140): 30S ribosomal protein S4 [K02986]
* rpsE (GXP74_35220): 30S ribosomal protein S5 [K02988]
* rpsF (GXP74_39890): 30S ribosomal protein S6 [K02990]
* rpsG (GXP74_35380): 30S ribosomal protein S7 [K02992]
* rpsH (GXP74_35235): 30S ribosomal protein S8 [K02994]
* rpsI (GXP74_35140): 30S ribosomal protein S9 [K02996]
* rpsJ (GXP74_35310): 30S ribosomal protein S10 [K02946]
* rpsK (GXP74_35175): 30S ribosomal protein S11 [K02948]
* GXP74_00810: 30S ribosomal protein S12 [K02950]
* GXP74_00815: 30S ribosomal protein S12 [K02950]
* rpsM (GXP74_35180): 30S ribosomal protein S13 [K02952]
* GXP74_35240: type Z 30S ribosomal protein S14 [K02954]
* rpsO (GXP74_32545): 30S ribosomal protein S15 [K02956]
* rpsP (GXP74_32930): 30S ribosomal protein S16 [K02959]
* rpsQ (GXP74_35260): 30S ribosomal protein S17 [K02961]
* rpsR (GXP74_39880): 30S ribosomal protein S18 [K02963]
* rpsS (GXP74_35285): 30S ribosomal protein S19 [K02965]
* rpsT (GXP74_08035): 30S ribosomal protein S20 [K02968]
* rplA (GXP74_35425): 50S ribosomal protein L1 [K02863]
* rplB (GXP74_35290): 50S ribosomal protein L2 [K02886]
* rplC (GXP74_35305): 50S ribosomal protein L3 [K02906]
* rplD (GXP74_35300): 50S ribosomal protein L4 [K02926]
* rplE (GXP74_35245): 50S ribosomal protein L5 [K02931]
* rplF (GXP74_35230): 50S ribosomal protein L6 [K02933]
* rplL (GXP74_35415): 50S ribosomal protein L7/L12 [K02935]
* rplI (GXP74_39875): 50S ribosomal protein L9 [K02939]
* rplJ (GXP74_35420): 50S ribosomal protein L10 [K02864]
* rplK (GXP74_35430): 50S ribosomal protein L11 [K02867]
* rplM (GXP74_35145): 50S ribosomal protein L13 [K02871]
* rplN (GXP74_35255): 50S ribosomal protein L14 [K02874]
* rplO (GXP74_35210): 50S ribosomal protein L15 [K02876]
* rplP (GXP74_35270): 50S ribosomal protein L16 [K02878]
* rplQ (GXP74_35165): 50S ribosomal protein L17 [K02879]
* rplR (GXP74_35225): 50S ribosomal protein L18 [K02881]
* rplS (GXP74_32910): 50S ribosomal protein L19 [K02884]
* rplT (GXP74_13410): 50S ribosomal protein L20 [K02887]
* rplU (GXP74_07880): 50S ribosomal protein L21 [K02888]
* rplV (GXP74_35280): 50S ribosomal protein L22 [K02890]
* rplW (GXP74_35295): 50S ribosomal protein L23 [K02892]
* rplX (GXP74_35250): 50S ribosomal protein L24 [K02895]
* GXP74_35780: 50S ribosomal protein L25/general stress protein Ctc [K02897]
* rpmA (GXP74_07885): 50S ribosomal protein L27 [K02899]
* rpmB (GXP74_33065): 50S ribosomal protein L28 [K02902]
* GXP74_35265: 50S ribosomal protein L29 [K02904]
* rpmD (GXP74_35215): 50S ribosomal protein L30 [K02907]
* GXP74_12280: type B 50S ribosomal protein L31 [K02909]
* rpmE (GXP74_34090): 50S ribosomal protein L31 [K02909]
* rpmF (GXP74_33025): 50S ribosomal protein L32 [K02911]
* rpmG (GXP74_35485): 50S ribosomal protein L33 [K02913]
* rpmH (GXP74_40020): 50S ribosomal protein L34 [K02914]
* rpmI (GXP74_13405): 50S ribosomal protein L35 [K02916]
* rpmJ (GXP74_35185): 50S ribosomal protein L36 [K02919]
* GXP74_00835: 16S ribosomal RNA [K01977]
* GXP74_06105: 16S ribosomal RNA [K01977]
* GXP74_11415: 16S ribosomal RNA [K01977]
* GXP74_12940: 16S ribosomal RNA [K01977]
* GXP74_23990: 16S ribosomal RNA [K01977]
* GXP74_30325: 16S ribosomal RNA [K01977]
* GXP74_32500: 16S ribosomal RNA [K01977]
* GXP74_32750: 16S ribosomal RNA [K01977]
* GXP74_37965: 16S ribosomal RNA [K01977]
* GXP74_00840: 23S ribosomal RNA [K01980]
* GXP74_06110: 23S ribosomal RNA [K01980]
* GXP74_11420: 23S ribosomal RNA [K01980]
* GXP74_12945: 23S ribosomal RNA [K01980]
* GXP74_23985: 23S ribosomal RNA [K01980]
* GXP74_30320: 23S ribosomal RNA [K01980]
* GXP74_32495: 23S ribosomal RNA [K01980]
* GXP74_32745: 23S ribosomal RNA [K01980]
* GXP74_37960: 23S ribosomal RNA [K01980]
* rrf (GXP74_00845): 5S ribosomal RNA [K01985]
